Pathway: Lysine degradation - Antiquaquibacter oligotrophicus
KEGG pathway aog00310
Organism: Antiquaquibacter oligotrophicus (Prokaryotes > Bacteria > Actinomycetota > Antiquaquibacter)
Genes are placed on KEGG's reference pathway by orthology. The organism may not use every step.
Class: Metabolism > Amino acid metabolism

Reactions:
- 5-Aminopentanoate <=> 5-Oxopentanoate. 5-Aminopentanoate + 2-Oxoglutarate <=> 5-Oxopentanoate + L-Glutamate (R02274, EC 2.6.1.48). Catalysed by 4-aminobutyrate aminotransferase / (S)-3-amino-2-methylpropionate transaminase / 5-aminovalerate transaminase: gabT (LH407_02165).
- 5-Oxopentanoate <=> Glutarate. 5-Oxopentanoate + NAD+ + H2O <=> Glutarate + NADH + H+ (R02401, EC 1.2.1.20). Catalysed by succinate-semialdehyde dehydrogenase / glutarate-semialdehyde dehydrogenase: LH407_03050, LH407_08450, LH407_10205.
- Glutaryl-CoA => Crotonoyl-CoA. Glutaryl-CoA + Electron-transferring flavoprotein <=> Crotonoyl-CoA + Reduced electron-transferring flavoprotein + CO2 (R02488, EC 1.3.8.6). Catalysed by glutaryl-CoA dehydrogenase: LH407_10725.
- Crotonoyl-CoA => (S)-3-Hydroxybutanoyl-CoA. (S)-3-Hydroxybutanoyl-CoA <=> Crotonoyl-CoA + H2O (R03026, EC 4.2.1.17). Catalysed by enoyl-CoA hydratase: LH407_11695.
- Enzyme N6-(dihydrolipoyl)lysine => Enzyme N6-(lipoyl)lysine. Enzyme N6-(dihydrolipoyl)lysine + NAD+ <=> Enzyme N6-(lipoyl)lysine + NADH + H+ (R07618, EC 1.8.1.4). Catalysed by dihydrolipoyl dehydrogenase: lpdA (LH407_13985).
- 4-Trimethylammoniobutanal => 4-Trimethylammoniobutanoate. 4-Trimethylammoniobutanal + NAD+ + H2O <=> 4-Trimethylammoniobutanoate + NADH + H+ (R03283, EC 1.2.1.3). Catalysed by aldehyde dehydrogenase (NAD+): LH407_02035.
